Mismatch repair - Carlito syrichta (Philippine tarsier)
KEGG pathway csyr03430
Organism: Carlito syrichta (Philippine tarsier) (Eukaryotes > Animals > Mammals > Primates)
The steps and any description are KEGG's general ones. This genome's genes are matched to them by orthology.
Class: Genetic Information Processing > Replication and repair

Genes:
* POLD1 (103265936): DNA polymerase delta catalytic subunit isoform X1 [K02327; EC 2.7.7.7]
* POLD2 (103259591): DNA polymerase delta subunit 2 [K02328]
* SSBP1 (103252484): single-stranded DNA-binding protein, mitochondrial [K03111]
* POLD3 (103259828): DNA polymerase delta subunit 3 isoform X1 [K03504]
* POLD4 (103250205): DNA polymerase delta subunit 4 [K03505]
* 103262609: LOW QUALITY PROTEIN: proliferating cell nuclear antigen-like [K04802]
* PCNA (103265090): proliferating cell nuclear antigen isoform X1 [K04802]
* RPA1 (103265766): replication protein A 70 kDa DNA-binding subunit [K07466]
* MLH1 (103263598): DNA mismatch repair protein Mlh1 isoform X1 [K08734]
* MSH2 (103274425): DNA mismatch repair protein Msh2 [K08735]
* MSH3 (103249660): DNA mismatch repair protein Msh3 [K08736]
* MSH6 (103273070): DNA mismatch repair protein Msh6 isoform X1 [K08737]
* MLH3 (103266531): DNA mismatch repair protein Mlh3 isoform X1 [K08739]
* 103259831: replication protein A 32 kDa subunit [K10739]
* RPA2 (103262691): replication protein A 32 kDa subunit [K10739]
* RPA3 (103265538): replication protein A 14 kDa subunit [K10740]
* RPA4 (103266057): replication protein A 30 kDa subunit [K10741]
* EXO1 (103266247): exonuclease 1 isoform X1 [K10746; EC 3.1.-.-]
* LIG1 (103256266): DNA ligase 1 isoform X1 [K10747; EC 6.5.1.1, 6.5.1.6, 6.5.1.7]
* RFC1 (103272293): replication factor C subunit 1 isoform X2 [K10754]
* RFC2 (103252222): replication factor C subunit 2 isoform X1 [K10755]
* RFC4 (103258702): replication factor C subunit 4 [K10755]
* RFC3 (103257704): replication factor C subunit 3 isoform X1 [K10756]
* RFC5 (103274134): replication factor C subunit 5 isoform X1 [K10756]
* PMS2 (103275509): mismatch repair endonuclease PMS2 isoform X2 [K10858]
